Arginine and proline metabolism - Halomicronema hongdechloris
KEGG pathway hhg00330
Organism: Halomicronema hongdechloris (Prokaryotes > Bacteria > Cyanobacteriota > Halomicronema)
Derived from the reference map by orthology, which does not show that the pathway is active here.
Only part of this genome's gene assignments is listed here.
Class: Metabolism > Amino acid metabolism

Proline biosynthesis, glutamate => proline (module M00015, complete in this genome):
(1) L-Glutamate => L-Glutamyl 5-phosphate. ATP + L-Glutamate <=> ADP + L-Glutamyl 5-phosphate (R00239, EC 2.7.2.11). Catalysed by glutamate 5-kinase: proB (XM38_005820).
(2) L-Glutamyl 5-phosphate => L-Glutamate 5-semialdehyde. L-Glutamate 5-semialdehyde + Orthophosphate + NADP+ <=> L-Glutamyl 5-phosphate + NADPH + H+ (R03313, EC 1.2.1.41). Catalysed by glutamate-5-semialdehyde dehydrogenase: proA (XM38_016790), proA2 (XM38_043110).
(3) L-Glutamate 5-semialdehyde <=> (S)-1-Pyrroline-5-carboxylate. L-Glutamate 5-semialdehyde <=> (S)-1-Pyrroline-5-carboxylate + H2O (R03314). Non-enzymatic.
(4) (S)-1-Pyrroline-5-carboxylate <=> L-Proline. L-Proline + NADP+ <=> (S)-1-Pyrroline-5-carboxylate + NADPH + H+ (R01251, EC 1.5.1.2). Catalysed by pyrroline-5-carboxylate reductase: proC (XM38_049060).

Polyamine biosynthesis, arginine => agmatine => putrescine => spermidine (module M00133, partly present):
(1) L-Arginine => Agmatine. L-Arginine <=> Agmatine + CO2 (R00566, EC 4.1.1.19). Catalysed by arginine decarboxylase: speA_1 (XM38_003040).
(2) Agmatine => Putrescine. Agmatine + H2O <=> Putrescine + Urea (R01157, EC 3.5.3.11). Catalysed by agmatinase: speB2 (XM38_020220).
(3) New starting compound: S-Adenosyl-L-methionine => S-Adenosylmethioninamine. Reaction R00178.
(4) S-Adenosylmethioninamine + Putrescine => Spermidine. S-Adenosylmethioninamine + Putrescine <=> 5'-Methylthioadenosine + Spermidine (R01920, EC 2.5.1.16). Catalysed by spermidine synthase: speE_1 (XM38_018040), speE_2 (XM38_049180).

Further reactions:
- (S)-1-Pyrroline-5-carboxylate <=> L-Proline. L-Proline + NAD+ <=> (S)-1-Pyrroline-5-carboxylate + NADH + H+ (R01248, EC 1.5.1.2). Catalysed by pyrroline-5-carboxylate reductase: proC.
- 4-Guanidinobutanamide => 4-Guanidinobutanoate. 4-Guanidinobutanamide + H2O <=> 4-Guanidinobutanoate + Ammonia (R03180, EC 3.5.1.4). Catalysed by amidase: XM38_001060.
- Creatinine => N-Methylhydantoin. Creatinine + H2O <=> N-Methylhydantoin + Ammonia (R02922, EC 3.5.4.21). Catalysed by cytosine/creatinine deaminase: codAch2 (XM38_026090), codA (XM38_042690).
- L-1-Pyrroline-3-hydroxy-5-carboxylate => Hydroxyproline. Hydroxyproline + NAD+ <=> L-1-Pyrroline-3-hydroxy-5-carboxylate + NADH + H+ (R03291, EC 1.5.1.2). Catalysed by pyrroline-5-carboxylate reductase: proC.
- L-1-Pyrroline-3-hydroxy-5-carboxylate => Hydroxyproline. Hydroxyproline + NADP+ <=> L-1-Pyrroline-3-hydroxy-5-carboxylate + NADPH + H+ (R03293, EC 1.5.1.2). Catalysed by pyrroline-5-carboxylate reductase: proC.
- L-erythro-4-Hydroxyglutamate => (4R)-4-Hydroxy-2-oxoglutarate. L-erythro-4-Hydroxyglutamate + 2-Oxoglutarate <=> (4R)-4-Hydroxy-2-oxoglutarate + L-Glutamate (R05052, EC 2.6.1.1). Catalysed by aspartate aminotransferase: XM38_047170.

Modules complete in this genome:
- Proline biosynthesis, glutamate => proline (M00015)
